Autophagy - animal - Tachysurus vachellii
KEGG pathway tvc04140
Organism: Tachysurus vachellii (Eukaryotes > Animals > Fishes > Siluriformes)
Genes are placed on KEGG's reference pathway by orthology. The organism may not use every step.
Class: Cellular Processes > Transport and catabolism

[Interactions and regulation (reference wiring, genes placed by orthology)]
  The complex of igf1ra/igf1rb + ins activates irs1 group (irs1, irs2a, irs4b, irs2b, irs4a).
  The complex of igf1ra/igf1rb + ins indirectly activates hrasb group (hrasb, hrasa, kras, nras, mrasb, mrasa, rras2, rras, zgc:55558).
  irs1 group activates pik3cb group (pik3cb, pik3ca, pik3cd, pik3r1, pik3r3b, zgc:158659).
  pik3cb group activates Phosphatidylinositol-3,4,5-trisphosphate by phosphorylation.
  Phosphatidylinositol-3,4,5-trisphosphate activates pdpk1b/pdpk1a.
  pdpk1b/pdpk1a activates akt3b group (akt3b, akt3a, akt2, akt1) by phosphorylation.
  akt3b group inhibits the complex of tsc2 + tsc1a/tsc1b by phosphorylation.
  The complex of tsc2 + tsc1a/tsc1b inhibits rhebl1/rheb.
  rhebl1/rheb activates the complex of rptor + deptor + mtor + akt1s1 + mlst8.
  The complex of rptor + deptor + mtor + akt1s1 + mlst8 activates igbp1 and rps6kb1b/132841658 [RPS6KB].
  The complex of rptor + deptor + mtor + akt1s1 + mlst8 inhibits ulk1a/ulk1b/ulk2 and atg13 by phosphorylation.
  rps6kb1b/132841658 [RPS6KB] indirectly inhibits irs1 group.
  igbp1 activates ppp2caa/ppp2cb.
  ppp2caa/ppp2cb inhibits ulk1a/ulk1b/ulk2 by dephosphorylation.
  ulk1a/ulk1b/ulk2 activates atg2b/atg2a, rb1cc1, atg13, becn1, ambra1b and smcr8b/smcr8a by phosphorylation.
  ulk1a/ulk1b/ulk2 activates atg14.
  ulk1a/ulk1b/ulk2 binds atg101.
  atg13 activates atg9a/atg9b, atg14 and vmp1.
  atg13 binds rb1cc1 and atg101.
  rb1cc1 activates atg16l1/atg16l2.
  vmp1 activates becn1.
  becn1 activates nrbf2b and pik3c3.
  nrbf2b activates pik3c3.
  pik3c3 activates 1-Phosphatidyl-D-myo-inositol by phosphorylation.
  atg14 activates nrbf2b.
  atg14 binds becn1.
  atg2b/atg2a binds wipi1 group (wipi1, wipi2, wdr45b, wdr45).
  wipi1 group activates atg16l1/atg16l2.
  ambra1b activates becn1 by phosphorylation.
  ambra1b activates traf6.
  traf6 activates ulk1a/ulk1b/ulk2 by ubiquitination.
  hrasb group indirectly activates pdpk1b/pdpk1a.
  hrasb group activates raf1b/raf1a.
  raf1b/raf1a activates map2k1/map2k2b/map2k2a by phosphorylation.
  map2k1/map2k2b/map2k2a activates mapk1/mapk3 by phosphorylation.
  mapk1/mapk3 activates the complex of tsc2 + tsc1a/tsc1b by phosphorylation.
  ptenb/ptena inhibits Phosphatidylinositol-3,4,5-trisphosphate by dephosphorylation.
  deptor inhibits mtor.
  The complex of tbk1 + tank activates smcr8b/smcr8a by phosphorylation.
  The complex of c9orf72 + wdr41 + smcr8b/smcr8a activates rab8a/rab39ba/132848811 [RAB39B].
  rab8a/rab39ba/132848811 [RAB39B] binds GDP.
  rab8a/rab39ba/132848811 [RAB39B] binds GTP.
  rab8a/rab39ba/132848811 [RAB39B] activates sqstm1.
  rab1aa/rab1ab/rab1ba activates c9orf72.
  c9orf72 binds ulk1a/ulk1b/ulk2, atg13 and rb1cc1.
  hif1ab/hif1aa/hif1al indirectly activates ddit4/132846694 [DDIT4] and bnip3.
  bnip3 inhibits rhebl1/rheb and the complex of bcl2a/bcl2b + bcl2l1.
  The complex of bcl2a/bcl2b + bcl2l1 inhibits becn1.
  ddit4/132846694 [DDIT4] activates the complex of tsc2 + tsc1a/tsc1b.
  prkcdb/prkcda activates mapk8b group (mapk8b, mapk8a, mapk9, mapk10).
  mapk8b group inhibits the complex of bcl2a/bcl2b + bcl2l1 by phosphorylation.
  The complex of rraga + rragca/rragd/rragcb activates the complex of rptor + deptor + mtor + akt1s1 + mlst8.
  mlst8 binds mtor.
  stk11 activates prkaa1/prkaa2 by phosphorylation.
  prkaa1/prkaa2 activates the complex of tsc2 + tsc1a/tsc1b by phosphorylation.
  prkaa1/prkaa2 inhibits rptor by phosphorylation.
  rptor binds mtor.
  132859782 [CAMKK2] activates prkaa1/prkaa2 by phosphorylation.
  map3k7 activates prkaa1/prkaa2 by phosphorylation.
  prkacaa group (prkacaa, prkacab, prkacbb, prkacba) inhibits prkaa1/prkaa2, ulk1a/ulk1b/ulk2, atg13 and gabarapa group (gabarapa, gabarapb, gabarapl2, map1lc3a, map1lc3b, map1lc3cl, map1lc3c, zgc:92606) by phosphorylation.
  prkacaa group activates akt1s1 by phosphorylation.
  akt1s1 inhibits mtor and rptor.
  itpr1b/itpr1a inhibits becn1.
  tp53inp2b activates vmp1 and gabarapa group.
  stx17 activates atg14.
  supt20h activates atg9a/atg9b.
  sh3glb1b/sh3glb1a activates uvrag and atg9a/atg9b.
  uvrag indirectly inhibits atg14.
  uvrag activates rubcn and becn1.
  rubcn indirectly inhibits pik3c3.
  ern2/132860721 [ERN1] indirectly activates mapk8b group.
  eif2ak3 activates eif2s1b by phosphorylation.
  eif2ak4 activates eif2s1b by phosphorylation.
  dapk3 group (dapk3, dapk1, dapk2b, si:dkey-240h12.4, 132848520 [DAPK]) activates becn1 by phosphorylation.
  badb/bada inhibits the complex of bcl2a/bcl2b + bcl2l1.
  hmgb1b/hmgb1a activates becn1.
  pik3r4 activates pik3c3.
  mtmr4/mtmr3/132840605 [MTMR3_4] inhibits 1-Phosphatidyl-1D-myo-inositol 3-phosphate by dephosphorylation.
  1-Phosphatidyl-1D-myo-inositol 3-phosphate activates wipi1 group and zfyve1/si:ch211-11n16.2.
  mtmr14 inhibits 1-Phosphatidyl-1D-myo-inositol 3-phosphate by dephosphorylation.
  atg7 activates atg12 and gabarapa group.
  atg12 binds atg5.
  atg10 activates atg12.
  atg16l1/atg16l2 binds the complex of atg5 + atg12.
  rab33bb/rab33ba/zgc:101559 activates atg16l1/atg16l2.
  The complex of atg12 + atg5 + atg16l1/atg16l2 activates atg3.
  The complex of atg12 + atg5 + atg16l1/atg16l2 indirectly activates gabarapa group.
  atg3 activates gabarapa group.
  prkcq indirectly activates gabarapa group.
  atg4da group (atg4da, atg4c, atg4b, atg4a, 132842627 [ATG4]) activates gabarapa group.
  132850420 [CFLAR] inhibits atg3.
  Phosphatidylethanolamine binds gabarapa group.
  gabarapa group binds sqstm1 group (sqstm1, nbr1a, nbr1b, optn, calcoco2, tax1bp1a, tax1bp1b, wdfy3).
  sqstm1 group binds uba52/rps27a.
  stx17 binds snap29.
  snap29 binds vamp8/si:ch73-234b20.5.
  ykt6 binds snap29.
  snap29 binds stx7l.
  gabarapa group binds epg5, plekhm1, vps11 group (vps11, vps16, vps18, vps33a, vps39, vps41, 132852216 [VPS33A]), birc6 and gorasp2.
  epg5 binds rab7a/rab7b/132843942 [RAB7A].
  gorasp2 binds lamp1a/lamp1b.
  vps11 group binds rab7a/rab7b/132843942 [RAB7A].
  plekhm1 binds rab7a/rab7b/132843942 [RAB7A].

[Genes]
  pik3c3 (132848879): phosphatidylinositol 3-kinase catalytic subunit type 3 isoform X1 [K00914; EC 2.7.1.137]
  pik3cb (132847479): phosphatidylinositol 4,5-bisphosphate 3-kinase catalytic subunit beta isoform isoform X1 [K00922; EC 2.7.1.153]
  pik3ca (132853632): phosphatidylinositol 4,5-bisphosphate 3-kinase catalytic subunit alpha isoform isoform X1 [K00922; EC 2.7.1.153]
  pik3cd (132861876): phosphatidylinositol 4,5-bisphosphate 3-kinase catalytic subunit delta isoform [K00922; EC 2.7.1.153]
  zgc:158659 (132862683): phosphatidylinositol 4,5-bisphosphate 3-kinase catalytic subunit alpha isoform [K00922; EC 2.7.1.153]
  ptenb (132839570): phosphatidylinositol 3,4,5-trisphosphate 3-phosphatase and dual-specificity protein phosphatase PTEN [K01110; EC 3.1.3.16, 3.1.3.48, 3.1.3.67]
  ptena (132851996): phosphatase and tensin homolog A [K01110; EC 3.1.3.16, 3.1.3.48, 3.1.3.67]
  ctsba (132852874): cathepsin B isoform X1 [K01363; EC 3.4.22.1]
  132851971: cathepsin L-like [K01365; EC 3.4.22.15]
  132852057: procathepsin L-like isoform X1 [K01365; EC 3.4.22.15]
  132852060: procathepsin L-like isoform X1 [K01365; EC 3.4.22.15]
  132852062: procathepsin L-like [K01365; EC 3.4.22.15]
  132852069: procathepsin L-like [K01365; EC 3.4.22.15]
  132852070: procathepsin L-like [K01365; EC 3.4.22.15]
  132852074: procathepsin L-like [K01365; EC 3.4.22.15]
  132852075: procathepsin L-like isoform X1 [K01365; EC 3.4.22.15]
  132852097: procathepsin L-like [K01365; EC 3.4.22.15]
  cts12 (132852362): procathepsin L [K01365; EC 3.4.22.15]
  132852486: procathepsin L-like [K01365; EC 3.4.22.15]
  ctsla (132854508): cathepsin La [K01365; EC 3.4.22.15]
  napsa (132842540): napsin-A [K01379; EC 3.4.23.5]
  ctsd (132851295): cathepsin D [K01379; EC 3.4.23.5]
  badb (132848633): Bcl-2-antagonist of cell death [K02158]
  bada (132860032): Bcl-2-antagonist of cell death [K02158]
  bcl2a (132840495): apoptosis regulator Bcl-2 [K02161]
  bcl2b (132848205): apoptosis regulator Bcl-2 [K02161]
  pik3r1 (132840612): phosphoinositide-3-kinase regulatory subunit alpha/beta/delta [K02649]
  pik3r3b (132844284): phosphoinositide-3-kinase regulatory subunit alpha/beta/delta [K02649]
  hrasb (132838753): HRas proto-oncogene, GTPase b [K02833]
  hrasa (132856833): HRas proto-oncogene, GTPase a [K02833]
  uba52 (132845381): ubiquitin-60S ribosomal protein L40 [K02927]
  rps27a (132841686): ubiquitin-40S ribosomal protein S27a [K02977]
  traf6 (132838745): TNF receptor-associated factor 6 [K03175; EC 2.3.2.27]
  eif2s1b (132843170): translation initiation factor 2 subunit 1 [K03237]
  prkacaa (132837519): protein kinase, cAMP-dependent, catalytic, alpha, genome duplicate a isoform X1 [K04345; EC 2.7.11.11]
  prkacab (132839525): cAMP-dependent protein kinase catalytic subunit alpha isoform X1 [K04345; EC 2.7.11.11]
  prkacbb (132848952): protein kinase, cAMP-dependent, catalytic, beta b [K04345; EC 2.7.11.11]
  prkacba (132853762): protein kinase, cAMP-dependent, catalytic, beta a isoform X1 [K04345; EC 2.7.11.11]
  raf1b (132838004): RAF proto-oncogene serine/threonine-protein kinase [K04366; EC 2.7.11.1]
  raf1a (132862286): raf-1 proto-oncogene, serine/threonine kinase a isoform X1 [K04366; EC 2.7.11.1]
  map2k1 (132851235): dual specificity mitogen-activated protein kinase kinase 1 [K04368; EC 2.7.12.2]
  map2k2b (132845593): dual specificity mitogen-activated protein kinase kinase 2b [K04369; EC 2.7.12.2]
  map2k2a (132853123): dual specificity mitogen-activated protein kinase kinase 2a [K04369; EC 2.7.12.2]
  mapk1 (132854450): mitogen-activated protein kinase 1 [K04371; EC 2.7.11.24]
  mapk3 (132861356): mitogen-activated protein kinase 3 [K04371; EC 2.7.11.24]
  ppp2caa (132856815): protein phosphatase 2 catalytic subunit alpha a [K04382; EC 3.1.3.16]
  ppp2cb (132863759): serine/threonine-protein phosphatase 2A catalytic subunit beta isoform [K04382; EC 3.1.3.16]
  map3k7 (132854562): mitogen-activated protein kinase kinase kinase 7 isoform X1 [K04427; EC 2.7.11.25]
  mapk8b (132841492): mitogen-activated protein kinase 8 isoform X1 [K04440; EC 2.7.11.24]
  mapk8a (132847307): mitogen-activated protein kinase 8 isoform X1 [K04440; EC 2.7.11.24]
  mapk9 (132859543): mitogen-activated protein kinase 9 isoform X1 [K04440; EC 2.7.11.24]
  mapk10 (132860001): mitogen-activated protein kinase 10 isoform X1 [K04440; EC 2.7.11.24]
  akt3b (132839788): RAC-gamma serine/threonine-protein kinase [K04456; EC 2.7.11.1]
  akt3a (132847151): RAC-gamma serine/threonine-protein kinase isoform X1 [K04456; EC 2.7.11.1]
  akt2 (132851059): RAC-beta serine/threonine-protein kinase [K04456; EC 2.7.11.1]
  akt1 (132852758): RAC-alpha serine/threonine-protein kinase [K04456; EC 2.7.11.1]
  ins (132841226): insulin [K04526]
  bcl2l1 (132862217): Bcl-2-like 1 (apoptosis regulator Bcl-X) [K04570]
  132841658: ribosomal protein S6 kinase beta-2-like [K04688; EC 2.7.11.1]
  rps6kb1b (132858197): ribosomal protein S6 kinase beta-1 [K04688; EC 2.7.11.1]
  132850420: CASP8 and FADD-like apoptosis regulator [K04724]
  itpr1b (132837725): inositol 1,4,5-triphosphate receptor type 1 [K04958]
  itpr1a (132844116): inositol 1,4,5-triphosphate receptor type 1 [K04958]
  igf1ra (132851207): insulin-like growth factor 1a receptor [K05087; EC 2.7.10.1]
  igf1rb (132855624): insulin-like growth factor 1b receptor [K05087; EC 2.7.10.1]
  tbk1 (132859185): serine/threonine-protein kinase TBK1 [K05410; EC 2.7.11.10]
  prkcdb (132837939): protein kinase C, delta b isoform X1 [K06068; EC 2.7.11.13]
  prkcda (132844432): protein kinase C, delta a [K06068; EC 2.7.11.13]
  pdpk1b (132846426): 3-phosphoinositide-dependent protein kinase 1 isoform X1 [K06276; EC 2.7.11.1]
  pdpk1a (132863980): 3-phosphoinositide-dependent protein kinase 1a [K06276; EC 2.7.11.1]
  lamp1a (132839164): lysosome-associated membrane glycoprotein 1a [K06528]
  lamp1b (132850028): lysosome-associated membrane glycoprotein 1b [K06528]
  irs2a (132839124): insulin receptor substrate 2 [K07187]
  irs4b (132848733): insulin receptor substrate 2 [K07187]
  irs2b (132850096): insulin receptor substrate 2 [K07187]
  irs4a (132859736): insulin receptor substrate 2 [K07187]
  prkaa1 (132840627): 5'-AMP-activated protein kinase catalytic subunit alpha-1 [K07198; EC 2.7.11.31]
  prkaa2 (132843385): 5'-AMP-activated protein kinase catalytic subunit alpha-2 [K07198; EC 2.7.11.31]
  mtor (132853878): serine/threonine-protein kinase mTOR [K07203; EC 2.7.11.1]
  rptor (132845035): regulatory associated protein of mTOR [K07204]
  tsc1a (132854499): tuberous sclerosis 1 [K07206]
  tsc1b (132859733): tuberous sclerosis 1 [K07206]
  tsc2 (132839274): tuberous sclerosis 2 [K07207]
  rhebl1 (132844688): Ras homolog enriched in brain [K07208]
  rheb (132845254): Ras homolog enriched in brain [K07208]
  stk11 (132844972): serine/threonine-protein kinase STK11 [K07298; EC 2.7.11.1]
  132859782: calcium/calmodulin-dependent protein kinase kinase 2 isoform X1 [K07359; EC 2.7.11.17]
  kras (132856574): GTPase KRas isoform X1 [K07827]
  zgc:55558 (132860818): GTPase KRas [K07827]
  nras (132853276): GTPase NRas [K07828]
  rras2 (132849527): ras-related protein R-Ras2 [K07830]
  rras (132861051): ras-related protein R-Ras [K07830]
  mrasb (132838892): ras-related protein M-Ras [K07831]
  mrasa (132849798): ras-related protein M-Ras [K07831]
  rab1aa (132839536): RAB1A, member RAS oncogene family a [K07874]
  rab1ab (132847423): ras-related protein Rab-1A [K07874]
  rab1ba (132848493): zRAB1B, member RAS oncogene family a [K07874]
  rab7a (132837754): ras-related protein Rab-7a [K07897; EC 3.6.5.2]
  132843942: ras-related protein rab7-like [K07897; EC 3.6.5.2]
  rab7b (132853288): ras-related protein Rab-7b [K07897; EC 3.6.5.2]
  rab8a (132845127): ras-related protein Rab-8A [K07901]
  rab33bb (132847585): ras-related protein Rab-33B [K07920]
  zgc:101559 (132850175): ras-related protein Rab-33B-like [K07920]
  rab33ba (132855755): RAB33B, member RAS oncogene family a [K07920]
  132848811: Ras-related protein Rab-39B [K07925]
  rab39ba (132860260): Ras-related protein Rab-39B [K07925]
  mlst8 (132839313): target of rapamycin complex subunit LST8 [K08266]
  hif1ab (132843323): hypoxia-inducible factor 1 alpha [K08268]
  hif1aa (132846861): hypoxia-inducible factor 1 alpha [K08268]
  hif1al (132858128): hypoxia-inducible factor 1 alpha [K08268]
  ulk2 (132857636): serine/threonine-protein kinase ULK2 isoform X1 [K08269; EC 2.7.11.1]
  132846694: DNA-damage-inducible transcript 4 [K08270]
  ddit4 (132863626): DNA-damage-inducible transcript 4 [K08270]
  atg13 (132838575): autophagy-related protein 13 [K08331]
  pik3r4 (132845642): phosphoinositide 3-kinase regulatory subunit 4 isoform X1 [K08333; EC 2.7.11.1]
  becn1 (132840615): beclin [K08334]
  atg12 (132845953): ubiquitin-like protein ATG12 [K08336]
  atg7 (132838409): ubiquitin-like modifier-activating enzyme ATG7 [K08337]
  atg5 (132848428): autophagy-related protein 5 [K08339]
  gabarapa (132840668): GABA(A) receptor-associated protein [K08341]
  zgc:92606 (132846096): GABA(A) receptor-associated protein [K08341]
  gabarapb (132848584): GABA(A) receptor-associated protein [K08341]
  gabarapl2 (132856011): GABA(A) receptor-associated protein [K08341]
  atg4da (132839613): cysteine protease ATG4 [K08342; EC 3.4.22.-]
  132842627: cysteine protease ATG4 [K08342; EC 3.4.22.-]
  atg4c (132844304): cysteine protease ATG4 [K08342; EC 3.4.22.-]
  atg4b (132844382): cysteine protease ATG4 [K08342; EC 3.4.22.-]
  atg4a (132860288): cysteine protease ATG4 [K08342; EC 3.4.22.-]
  atg3 (132844724): ubiquitin-like-conjugating enzyme ATG3 [K08343]
  stx7l (132854701): syntaxin-7 [K08488]
  stx17 (132840591): syntaxin 17 [K08491]
  snap29 (132854046): synaptosomal-associated protein 29 [K08509]
  vamp8 (132854357): vesicle-associated membrane protein 8 [K08512]
  si:ch73-234b20.5 (132863032): vesicle-associated membrane protein 8 [K08512]
  ykt6 (132863775): synaptobrevin homolog YKT6 [K08516]
  si:dkey-240h12.4 (132842853): death-associated protein kinase 2 [K08803; EC 2.7.11.1]
  dapk3 (132848154): death-associated protein kinase 3 [K08803; EC 2.7.11.1]
  132848520: death-associated protein kinase 2-like [K08803; EC 2.7.11.1]
  dapk1 (132854280): death-associated protein kinase 1 [K08803; EC 2.7.11.1]
  dapk2b (132856842): death-associated protein kinase 2 isoform X1 [K08803; EC 2.7.11.1]
  ern2 (132839142): serine/threonine-protein kinase/endoribonuclease IRE1 [K08852; EC 2.7.11.1, 3.1.26.-]
  132860721: serine/threonine-protein kinase/endoribonuclease IRE1-like [K08852; EC 2.7.11.1, 3.1.26.-]
  eif2ak3 (132847193): eukaryotic translation initiation factor 2-alpha kinase 3 isoform X1 [K08860; EC 2.7.11.1]
  map1lc3a (132837874): microtubule-associated proteins 1A/1B light chain 3A [K10435]
  map1lc3b (132855540): microtubule-associated proteins 1A/1B light chain 3B [K10435]
  map1lc3cl (132855593): microtubule-associated proteins 1A/1B light chain 3C [K10435]
  map1lc3c (132855730): microtubule-associated proteins 1A/1B light chain 3C [K10435]
  birc6 (132852651): baculoviral IAP repeat-containing protein 6 isoform X1 [K10586; EC 2.3.2.23]
  hmgb1b (132858160): high mobility group protein B1b [K10802]
  hmgb1a (132863475): high mobility group protein B1a [K10802]
  sh3glb1b (132843552): endophilin-B1 [K11248]
  sh3glb1a (132846277): endophilin-B1 [K11248]
  tank (132850266): TRAF family member-associated NF-kappa-B activator [K12650]
  sqstm1 (132855514): sequestosome-1 [K14381]
  bnip3 (132863046): BCL2/adenovirus E1B 19 kDa protein-interacting protein 3 [K15464]
  irs1 (132857878): insulin receptor substrate 1 [K16172]
  akt1s1 (132860640): proline-rich AKT1 substrate 1 [K16184]
  rraga (132855850): Ras-related GTP-binding protein A/B [K16185]
  rragca (132845711): Ras-related GTP-binding protein C/D [K16186]
  rragd (132852937): Ras-related GTP-binding protein C/D [K16186]
  rragcb (132857149): Ras-related GTP-binding protein C/D [K16186]
  eif2ak4 (132852814): eIF-2-alpha kinase GCN2 [K16196; EC 2.7.11.1]
  rb1cc1 (132846372): RB1-inducible coiled-coil protein 1 [K17589]
  zfyve1 (132843042): zinc finger FYVE domain-containing protein 1 [K17603]
  si:ch211-11n16.2 (132858067): zinc finger FYVE domain-containing protein 1 [K17603]
  igbp1 (132841274): immunoglobulin-binding protein 1 [K17606]
  atg10 (132863474): ubiquitin-like-conjugating enzyme ATG10 [K17888]
  atg14 (132852417): beclin 1-associated autophagy-related key regulator [K17889]
  atg16l1 (132857852): autophagy-related protein 16-1 [K17890]
  atg2b (132852595): autophagy-related protein 2 [K17906]
  atg2a (132856401): autophagy-related protein 2 [K17906]
  atg9a (132844980): autophagy-related protein 9 [K17907]
  atg9b (132846376): autophagy-related protein 9 [K17907]
  wipi1 (132861554): autophagy-related protein 18 [K17908]
  wipi2 (132863972): autophagy-related protein 18 [K17908]
  ambra1b (132856559): activating molecule in BECN1-regulated autophagy protein 1 [K17985]
  nbr1a (132838591): next to BRCA1 gene 1 protein [K17987]
  nbr1b (132860620): next to BRCA1 gene 1 protein [K17987]
  prkcq (132859038): protein kinase C theta type isoform X1 [K18052; EC 2.7.11.13]
  132840605: myotubularin-related protein 3 isoform X1 [K18082; EC 3.1.3.48, 3.1.3.64, 3.1.3.95]
  mtmr4 (132840687): myotubularin-related protein 4 isoform X1 [K18082; EC 3.1.3.48, 3.1.3.64, 3.1.3.95]
  mtmr3 (132853467): myotubularin-related protein 3 isoform X1 [K18082; EC 3.1.3.48, 3.1.3.64, 3.1.3.95]
  mtmr14 (132844523): myotubularin-related protein 14 isoform X1 [K18086; EC 3.1.3.64, 3.1.3.95]
  rubcn (132855055): run domain Beclin-1 interacting and cysteine-rich containing protein [K19330]
  atg101 (132862950): autophagy-related protein 101 [K19730]
  optn (132859390): optineurin [K19946]
  vps11 (132863245): vacuolar protein sorting-associated protein 11 [K20179]
  vps16 (132844925): vacuolar protein sorting-associated protein 16 [K20180]
  vps18 (132843038): vacuolar protein sorting-associated protein 18 [K20181]
  132852216: vacuolar protein sorting-associated protein 33A [K20182]
  vps33a (132854984): vacuolar protein sorting-associated protein 33A [K20182]
  vps39 (132852497): Vam6/Vps39-like protein vacuolar protein sorting-associated protein 39 [K20183]
  vps41 (132839911): vacuolar protein sorting-associated protein 41 [K20184]
  deptor (132845966): DEP domain-containing mTOR-interacting protein [K20402]
  atg16l2 (132857945): autophagy-related protein 16-2 [K20868]
  supt20h (132863583): transcription factor SPT20 homolog [K21245]
  nrbf2b (132841615): nuclear receptor-binding factor 2 [K21246]
  tp53inp2b (132861818): tumor protein p53-inducible nuclear protein 2 [K21247]
  vmp1 (132857733): vacuole membrane protein 1 [K21248]
  uvrag (132863325): UV radiation resistance-associated gene protein [K21249]
  tax1bp1a (132837428): Tax1-binding protein 1 [K21347]
  tax1bp1b (132846007): Tax1-binding protein 1 [K21347]
  calcoco2 (132838770): calcium-binding and coiled-coil domain-containing protein 2 [K21348]
  ulk1a (132853620): serine/threonine-protein kinase ULK1a isoform X1 [K21357; EC 2.7.11.1]
  ulk1b (132859525): serine/threonine-protein kinase ULK1 isoform X1 [K21357; EC 2.7.11.1]
  wdfy3 (132855324): WD repeat and FYVE domain-containing protein 3 [K22262]
  wdr45b (132839995): WD repeat-containing protein 45 [K22991]
  wdr45 (132863470): WD repeat-containing protein 45 [K22991]
  plekhm1 (132841570): pleckstrin homology domain-containing family M member 1 [K23282]
  c9orf72 (132847183): guanine nucleotide exchange protein C9orf72 [K23609]
  wdr41 (132859620): WD repeat-containing protein 41 [K23610]
  smcr8b (132839703): guanine nucleotide exchange protein SMCR8 [K23611]
  smcr8a (132863892): guanine nucleotide exchange protein SMCR8 [K23611]
  epg5 (132854976): ectopic P granules protein 5 [K23883]
  gorasp2 (132844227): Golgi reassembly-stacking protein [K26797]
